# Protein biosynthesis > ribosome biogenesis > large ribosomal subunit (LSU) > LSU processome > 60S ribosomal subunit cytoplasmic maturation > maturation factor (OLI2)

Organism: Lotus japonicus
Source: MapMan bin assignment (PLAZA 5.0)

Genes assigned to this bin (1):
- Lj6g0020357

Identifier: 17.1.2.2.3.6
Parent bin: Protein biosynthesis > ribosome biogenesis > large ribosomal subunit (LSU) > LSU processome > 60S ribosomal subunit cytoplasmic maturation
